Salmonella enterica subsp. enterica serovar Enteritidis str. EC20120917
============================================================

Carbohydrate-active enzymes of this genome, by CAZy family (locus or protein name [GenBank protein]).
Taxonomy ID: 1412613
Lineage: cellular organisms; Bacteria; Pseudomonadati; Pseudomonadota; Gammaproteobacteria; Enterobacterales; Enterobacteriaceae; Salmonella; Salmonella enterica; Salmonella enterica subsp. enterica; Salmonella enterica subsp. enterica serovar Enteritidis
Glycoside Hydrolases (GH) in 46 proteins; GlycosylTransferases (GT) in 43 proteins; Carbohydrate Esterases (CE) in 3 proteins; Carbohydrate-Binding Modules (CBM) in 12 proteins

GH1
  AV91_20645 [AHU29762.1]
  AV91_16520 [AHU29060.1]
GH3
  AV91_10655 [AHU28065.1]
  AV91_12225 [AHU28334.1]
GH4
  AV91_09990 [AHU27952.1]
  AV91_23510 [AHU30225.1]
GH8
  AV91_19710 [AHU29604.1]
GH13
  AV91_08675 [AHU27718.1]
  AV91_06070 [AHU27277.1]
  AV91_24245 [AHU30355.1]
  AV91_20005 (MalS) [AHU29654.1]
GH18+CBM5
  AV91_00095 [AHU26270.1]
GH19
  AV91_06725 (fragment) [AHU27387.1]
GH19+CBM73
  AV91_01360 [AHU26491.1]
GH23
  AV91_15525 [AHU28885.1]
  AV91_07175 (EmtA) [AHU27460.1]
  AV91_25040 [AHU30475.1]
  AV91_14500 [AHU28709.1]
  AV91_16900 (MltC) [AHU29122.1]
GH23+CBM50+CBM50
  AV91_01500 (MltD) [AHU26512.1]
GH24
  AV91_19635 (fragment) [AHU29592.1]
  AV91_06630 [AHU27375.1]
GH31
  AV91_20475 [AHU29740.1]
  AV91_21985 [AHU29977.1]
  AV91_00230 [AHU26293.1]
GH33
  AV91_10405 [AHU28025.1]
GH37
  AV91_07190 (TreA) [AHU27463.1]
  AV91_19625 (TreF) [AHU29590.1]
GH43
  AV91_00875 [AHU26403.1]
GH73
  AV91_19995 [AHU29653.1]
  AV91_10810 (FlgJ) [AHU28093.1]
GH77
  AV91_19150 (MalQ) [AHU29503.1]
GH102
  AV91_16160 (MltA) [AHU28999.1]
GH103
  AV91_15270 [AHU28837.1]
GH105
  AV91_06355 [AHU27324.1]
GH108
  AV91_08130 [AHU27619.1]
  AV91_00085 [AHU26268.1]
GH127
  AV91_20085 [AHU29669.1]
GH186
  AV91_10990 (MdoG) [AHU28125.1]
  AV91_08320 (MdoD) [AHU27653.1]
GHnc
  AV91_20765 [AHU29781.1]
GT1
  AV91_14930 [AHU28783.1]
GT2
  AV91_10985 [AHU28124.1]
  AV91_11950 [AHU28286.1]
  AV91_11930 [AHU28282.1]
  AV91_03005 [AHU26776.1]
  AV91_12895 [AHU28447.1]
  AV91_11790 [AHU28256.1]
  AV91_11800 [AHU28258.1]
  AV91_20255 [AHU29699.1]
  AV91_13460 (short fragment) [AHU28543.1]
  AV91_19720 (BcsA) [AHU29606.1]
GT4
  AV91_11905 [AHU28277.1]
  AV91_20315 [AHU29711.1]
  AV91_20290 [AHU29706.1]
  AV91_20330 [AHU29714.1]
  AV91_11795 [AHU28257.1]
  AV91_11875 [AHU28272.1]
GT5
  AV91_19255 (GlgA) [AHU29524.1]
GT8
  AV91_20305 [AHU29709.1]
  AV91_20310 [AHU29710.1]
GT9
  AV91_20275 [AHU29703.1]
  AV91_20280 [AHU29704.1]
  AV91_20335 [AHU29715.1]
GT19
  AV91_01340 (LpxB) [AHU26487.1]
GT20
  AV91_06260 [AHU27308.1]
GT26
  AV91_21460 [AHU29900.1]
GT28
  AV91_00755 (MurG) [AHU26381.1]
GT30
  AV91_20340 [AHU29716.1]
GT35
  AV91_19250 [AHU29523.1]
  AV91_19155 [AHU29504.1]
GT51
  AV91_19035 (MrcA) [AHU29483.1]
  AV91_18090 (MtgA) [AHU29324.1]
  AV91_14285 [AHU28673.1]
  AV91_01125 (MrcB) [AHU26446.1]
GT56
  AV91_21450 [AHU29898.1]
GT73
  AV91_20295 [AHU29707.1]
GT83
  AV91_12910 (ArnT) [AHU28450.1]
GT119
  AV91_00750 [AHU26380.1]
  AV91_03420 [AHU26849.1]
GT120
  AV91_21455 [AHU29899.1]
GT121
  AV91_20285 [AHU29705.1]
GTnc
  AV91_11940 [AHU28284.1]
  AV91_22785 [AHU30107.1]
CE8
  AV91_04200 [AHU26969.1]
CE9
  AV91_03675 (NagA) [AHU26884.1]
CE11
  AV91_00785 (LpxC) [AHU26387.1]
CBM34+GH13
  AV91_02170 [AHU26627.1]
CBM48+GH13
  AV91_19270 [AHU29527.1]
  AV91_08680 [AHU27719.1]
  AV91_08670 [AHU27717.1]
  AV91_19265 [AHU29526.1]
CBM50
  AV91_06465 [AHU27345.1]
  AV91_15770 (NlpD) [AHU28931.1]
  AV91_16445 [AHU29046.1]
  AV91_15050 [AHU28804.1]